Polypeptide chain elongation in Nitrosococcus wardiae

Class: Protein biosynthesis. Proteins placed by automatic annotation (unreviewed entries).

Other members. Genes: efp (E3U44_01295, A0A4P7BXX0)
